Molybdopterin biosynthesis in Novosphingobium hassiacum

Class: Cofactor biosynthesis. Proteins placed by automatic annotation (unreviewed entries).

Member: molybdopterin synthase (EC 2.8.1.12). Genes: GGQ88_000417 (A0A7W5ZW05)
  2 [molybdopterin-synthase sulfur-carrier protein]-C-terminal-Gly-aminoethanethioate + cyclic pyranopterin phosphate + H2O = molybdopterin + 2 [molybdopterin-synthase sulfur-carrier protein]-C-terminal Gly-Gly + 2 H(+) [RHEA:26333]
Member: molybdopterin molybdotransferase (EC 2.10.1.1). Genes: GGQ88_002372 (A0A7W5ZW95)
  adenylyl-molybdopterin + molybdate = Mo-molybdopterin + AMP + H(+) [RHEA:35047]
Member: GTP 3',8-cyclase (EC 4.1.99.22). Genes: moaA (GGQ88_000419, A0A7W5ZTW0)
  GTP + AH2 + S-adenosyl-L-methionine = (8S)-3',8-cyclo-7,8-dihydroguanosine 5'-triphosphate + 5'-deoxyadenosine + L-methionine + A + H(+) [RHEA:49576]
Member: cyclic pyranopterin monophosphate synthase (EC 4.6.1.17). Genes: moaC (GGQ88_002373, A0A7W5ZX57)
  (8S)-3',8-cyclo-7,8-dihydroguanosine 5'-triphosphate = cyclic pyranopterin phosphate + diphosphate [RHEA:49580]
Other members. Genes: GGQ88_001535 (A0A7W6EW06)
